Pentose phosphate pathway in Clostridium tepidiprofundi DSM 19306
Subsystem of EMBL GEMs Clostridium tepidiprofundi DSM 19306, a genome-scale metabolic model of Clostridium tepidiprofundi DSM 19306. It holds 7 reactions and 7 genes.
The model file names no subsystems; reactions are grouped by the subsystem or pathway that their identifiers have in BiGG, VMH, KEGG or MetaCyc, so a group may be only a fragment of its pathway.

reaction | equation | compartment | EC | gene rule | PMID
Glucose 6 phosphate isomerase | D-Glucose 6-phosphate ⇌ Beta D glucose 6 phosphate | cytosol | 5.3.1.9 | WP_066820972.1 | -
Ribose-5-phosphate isomerase | Alpha-D-Ribose 5-phosphate ⇌ D-Ribulose 5-phosphate | cytosol | 5.3.1.6 | WP_066823696.1 | -
Ribulose 5-phosphate 3-epimerase | D-Ribulose 5-phosphate ⇌ D-Xylulose 5-phosphate | cytosol | 5.1.3.1 | WP_066821444.1 | -
Transketolase | Alpha-D-Ribose 5-phosphate + D-Xylulose 5-phosphate ⇌ Glyceraldehyde 3-phosphate + Sedoheptulose 7-phosphate | cytosol | 2.2.1.1 | WP_066822348.1 and WP_084364579.1 | -
Transketolase | D-Erythrose 4-phosphate + D-Xylulose 5-phosphate ⇌ D-Fructose 6-phosphate + Glyceraldehyde 3-phosphate | cytosol | 2.2.1.1 | WP_066822348.1 and WP_084364579.1 | -
Phosphofructokinase (s7p) | ATP + Sedoheptulose 7-phosphate → ADP + H+ + Sedoheptulose 1,7-bisphosphate | cytosol | 2.7.1.11 | WP_066822277.1 or WP_066822628.1 | -
Sedoheptulose 1,7-bisphosphate D-glyceraldehyde-3-phosphate-lyase | Sedoheptulose 1,7-bisphosphate ⇌ Dihydroxyacetone phosphate + D-Erythrose 4-phosphate | cytosol | 4.1.2.13 | - | -

Genes: WP_066820972.1, WP_066822277.1, WP_066822628.1, WP_066821444.1, WP_066823696.1, WP_066822348.1, WP_084364579.1